Pathway: Chloroalkane and chloroalkene degradation - Phocoenobacter atlanticus
KEGG pathway patl00625
Organism: Phocoenobacter atlanticus (Prokaryotes > Bacteria > other Gammaproteobacteria > Phocoenobacter)
Projected from a reference pathway through KEGG orthologs, so not all of it need apply to this organism.
Class: Metabolism > Xenobiotics biodegradation and metabolism

## Reactions
  trans-3-Chloro-2-propene-1-ol => trans-3-Chloroallyl aldehyde. trans-3-Chloro-2-propene-1-ol + NAD+ <=> trans-3-Chloroallyl aldehyde + NADH + H+ (R05233, EC 1.1.1.1). Catalysed by S-(hydroxymethyl)glutathione dehydrogenase / alcohol dehydrogenase: KGI96_03790.
  cis-3-Chloro-2-propene-1-ol => cis-3-Chloroallyl aldehyde. cis-3-Chloro-2-propene-1-ol + NAD+ <=> cis-3-Chloroallyl aldehyde + NADH + H+ (R05234, EC 1.1.1.1). Catalysed by S-(hydroxymethyl)glutathione dehydrogenase / alcohol dehydrogenase: KGI96_03790.
